MapMan bin: Phytohormone action > cytokinin > biosynthesis > adenylate isopentenyltransferase
Species: Oryza sativa ssp. japonica
Database: MapMan bin assignment (PLAZA 5.0)
Identifier: 11.4.1.1
Parent bin: Phytohormone action > cytokinin > biosynthesis

Genes assigned to this bin (8):
- LOC107275347 (adenylate isopentenyltransferase 3, chloroplastic)
- LOC107275425 (adenylate isopentenyltransferase 8, chloroplastic)
- LOC4332870 (adenylate isopentenyltransferase 3, chloroplastic)
- LOC107278247 (adenylate isopentenyltransferase)
- LOC107277295 (adenylate isopentenyltransferase 3, chloroplastic)
- LOC4339535 (adenylate isopentenyltransferase)
- LOC4334529 (adenylate isopentenyltransferase 5, chloroplastic)
- LOC107276332 (adenylate isopentenyltransferase 3, chloroplastic)
